Purine catabolism in Clostridium clariflavum DSM 19732
Subsystem of AGORA2 Clostridium clariflavum DSM 19732, a genome-scale metabolic model of Clostridium clariflavum DSM 19732, version 2.01. It holds 8 reactions and 5 genes.

1. 5aizc decarboxylase (5AIZCDC), EC 4.1.1.21
   5-amino-1-(5-phospho-D-ribosyl)imidazole-4-carboxylate + H+ -> 5-amino-1-(5-phospho-D-ribosyl)imidazole + CO2  (cytosol)
   Genes: (unknown gene and g.27460.CDS.3582) or g.27460.CDS.3582

2. adenosine hydrolase (ADNUC), EC 3.2.2.8
   Adenosine + H2O -> Adenine + D-ribose  (cytosol)
   Genes: g.27460.CDS.3520

3. Purine-Nucleoside Phosphorylase (Deoxyadenosine) (PUNP2), EC 2.4.2.1
   2-deoxyadenosine + phosphate <-> 2-Deoxy-D-ribose 1-phosphate + Adenine  (cytosol)
   Genes: g.27460.CDS.3912 or g.27460.CDS.1594

4. Purine-Nucleoside Phosphorylase (Deoxyguanosine) (PUNP4), EC 2.4.2.1, 2.4.2.4
   Deoxyguanosine + phosphate <-> 2-Deoxy-D-ribose 1-phosphate + Guanine  (cytosol)
   Genes: g.27460.CDS.1594 or g.27460.CDS.3912

5. Purine-Nucleoside Phosphorylase (Deoxyinosine) (PUNP6), EC 2.4.2.1, 2.4.2.4
   Deoxyinosine + phosphate <-> 2-Deoxy-D-ribose 1-phosphate + Hypoxanthine  (cytosol)
   Genes: g.27460.CDS.3912 or g.27460.CDS.1594

6. Purine-Nucleoside Phosphorylase (Inosine) (PUNP5), EC 2.4.2.1, 2.4.2.15
   Inosine + phosphate <-> Hypoxanthine + alpha-D-Ribose 1-phosphate  (cytosol)
   Genes: g.27460.CDS.3912 or g.27460.CDS.1594

7. Purine-Nucleoside Phosphorylase (Guanosine) (PUNP3), EC 2.4.2.1, 2.4.2.15
   Guanosine + phosphate <-> Guanine + alpha-D-Ribose 1-phosphate  (cytosol)
   Genes: g.27460.CDS.3912 or g.27460.CDS.1594

8. Xanthine phosphoribosyltransferase, reversible (XPPTr), EC 2.4.2.22, 2.4.2.8
   Diphosphate + Xanthosine 5-phosphate <-> 5-Phospho-alpha-D-ribose 1-diphosphate + Xanthine  (cytosol)
   Genes: g.27460.CDS.914